KLB
Organism: Callithrix jacchus

Ligands in cell-cell communication lists:
1. FGF19: listed by ConnectomeDB2025; inferred from the human pair; PMID 22442730
2. FGF21: listed by ConnectomeDB2025; inferred from the human pair; PMID 22442730